Phenylalanine metabolism in Corynebacterium ihumii GD7
Subsystem of AGORA2 Corynebacterium ihumii GD7, a genome-scale metabolic model of Corynebacterium ihumii GD7, version 2.01. It holds 10 reactions and 9 genes.

reaction | equation | compartment | EC | gene rule | PMID
3-deoxy-D-arabino-heptulosonate 7-phosphate synthetase | D-Erythrose 4-phosphate + H2O + Phosphoenolpyruvate -> 2-Dehydro-3-deoxy-D-arabino-heptonate 7-phosphate + phosphate | cytosol | 4.1.2.15 | unknown genes and RJ99_RS05140 | -
3-dehydroquinate synthase | 2-Dehydro-3-deoxy-D-arabino-heptonate 7-phosphate -> 3-Dehydroquinate + phosphate | cytosol | 4.2.3.4 | RJ99_RS06445 | -
3-dehydroquinate dehydratase, irreversible | 3-Dehydroquinate -> 3-Dehydroshikimate + H2O | cytosol | 4.2.1.10 | RJ99_RS06450 | -
shikimate dehydrogenase | 3-Dehydroshikimate + H+ + NADPH <-> NADP+ + Shikimate | cytosol | 1.1.1.25 | RJ99_RS06425 | -
shikimate kinase | ATP + Shikimate -> ADP + H+ + Shikimate 5-phosphate | cytosol | 2.7.1.71 | RJ99_RS06440 | -
3-phosphoshikimate 1-carboxyvinyltransferase | Phosphoenolpyruvate + Shikimate 5-phosphate <-> 5-O-(1-Carboxyvinyl)-3-phosphoshikimate + phosphate | cytosol | 2.5.1.19 | RJ99_RS03285 | -
chorismate synthase | 5-O-(1-Carboxyvinyl)-3-phosphoshikimate -> chorismate + phosphate | cytosol | 4.2.3.5 | RJ99_RS06435 | -
L-arogenate:2-oxoglutarate aminotransferase | L-Arogenate + Oxaloacetate <-> L-aspartate + Prephenate | cytosol | 2.6.1.57 | RJ99_RS07940 | -
prephenate dehydratase | H+ + Prephenate -> CO2 + H2O + keto-phenylpyruvate | cytosol | 4.2.1.51 | RJ99_RS10570 | -
Phenylalanine Transaminase | 2-Oxoglutarate + L-phenylalanine <-> L-glutamate + keto-phenylpyruvate | cytosol | 2.6.1.1, 2.6.1.42, 2.6.1.5, 2.6.1.57, 2.6.1.58, 2.6.1.9 | unknown gene and RJ99_RS07940 | -

Genes: RJ99_RS06435, RJ99_RS05140, RJ99_RS06445, RJ99_RS06450, RJ99_RS07940, RJ99_RS10570, RJ99_RS03285, RJ99_RS06425, RJ99_RS06440